Organism: Mus musculus (translated from human by orthology)
Modification: phosphorylation
Evidence: text mining, prediction, high-throughput screens or automatic expansion of pathway diagrams; not curated as such by hand; the effect may be indirect

Proteins and sites reported downstream:
- [this protein]: Ser768 [REACH; PMID 32532965]

Upstream protein: Trim24
Protein name: Transcription intermediary factor 1-alpha